# Polycomb repressive complex - Plasmodium vinckei vinckei
KEGG pathway pvv03083
Organism: Plasmodium vinckei vinckei (Eukaryotes > Protists > Alveolates > Apicomplexans)
The steps and any description are KEGG's general ones. This genome's genes are matched to them by orthology.
Class: Genetic Information Processing > Chromosome

[Genes]
- PVVCY_1304700: chromatin assembly factor 1 subunit, putative [K10752]
- PVVCY_0200280: chromatin assembly factor 1 protein WD40 domain, putative [K10752]
- PVVCY_1001640: chromatin assembly factor 1 P55 subunit, putative [K10752]
- PVVCY_0600300: ubiquitin-conjugating enzyme E2, putative [K06689; EC 2.3.2.23]
- PVVCY_1104390: suppressor of kinetochore protein 1, putative [K03094]
- PVVCY_0201040: ubiquitin carboxyl-terminal hydrolase, putative [K11838; EC 3.4.19.12]
- PVVCY_1305860: casein kinase II beta chain, putative [K03115]
- PVVCY_0900310: casein kinase II beta chain, putative [K03115]
- PVVCY_0802400: histone deacetylase 1, putative [K06067; EC 3.5.1.98]
